L-asparagine biosynthesis in Urocitellus parryii

Class: Amino-acid biosynthesis. Proteins placed by automatic annotation (unreviewed entries).

Sub-pathway: L-asparagine from L-aspartate (L-Gln route)
Step 1 of 1: asparagine synthase (glutamine-hydrolyzing) (EC 6.3.5.4). Genes: ASNS (A0A8D2I6I7)
  L-aspartate + L-glutamine + ATP + H2O = L-asparagine + L-glutamate + AMP + diphosphate + H(+) [RHEA:12228]
